Pathway: Amino sugar and nucleotide sugar metabolism - Streptomyces peucetius subsp. caesius
KEGG pathway speu00520
Organism: Streptomyces peucetius subsp. caesius (Prokaryotes > Bacteria > Actinomycetota > Streptomyces)
The steps and any description are KEGG's general ones. This genome's genes are matched to them by orthology.
Class: Metabolism > Carbohydrate metabolism

UDP-MurNAc biosynthesis, Fru-6P => UDP-MurNAc (module M00995, complete in this genome):
(1) D-Fructose 6-phosphate => D-Glucosamine 6-phosphate. L-Glutamine + D-Fructose 6-phosphate <=> L-Glutamate + D-Glucosamine 6-phosphate (R00768, EC 2.6.1.16). Catalysed by glutamine---fructose-6-phosphate transaminase (isomerizing): glmS (CGZ69_12645), glmS (CGZ69_21285).
(2) D-Glucosamine 6-phosphate <=> alpha-D-Glucosamine 1-phosphate. alpha-D-Glucosamine 1-phosphate <=> D-Glucosamine 6-phosphate (R02060, EC 5.4.2.10). Catalysed by phosphoglucosamine mutase: CGZ69_21260.
(3) alpha-D-Glucosamine 1-phosphate => N-Acetyl-alpha-D-glucosamine 1-phosphate. Acetyl-CoA + alpha-D-Glucosamine 1-phosphate <=> CoA + N-Acetyl-alpha-D-glucosamine 1-phosphate (R05332, EC 2.3.1.157). Catalysed by bifunctional UDP-N-acetylglucosamine pyrophosphorylase / glucosamine-1-phosphate N-acetyltransferase: glmU (CGZ69_14230).
(4) N-Acetyl-alpha-D-glucosamine 1-phosphate => UDP-N-acetyl-alpha-D-glucosamine. UTP + N-Acetyl-alpha-D-glucosamine 1-phosphate <=> Diphosphate + UDP-N-acetyl-alpha-D-glucosamine (R00416, EC 2.7.7.23). Catalysed by bifunctional UDP-N-acetylglucosamine pyrophosphorylase / glucosamine-1-phosphate N-acetyltransferase: glmU.
(5) UDP-N-acetyl-alpha-D-glucosamine => UDP-N-acetyl-3-(1-carboxyvinyl)-D-glucosamine. Phosphoenolpyruvate + UDP-N-acetyl-alpha-D-glucosamine <=> UDP-N-acetyl-3-(1-carboxyvinyl)-D-glucosamine + Orthophosphate (R00660, EC 2.5.1.7). Catalysed by UDP-N-acetylglucosamine 1-carboxyvinyltransferase: murA (CGZ69_13295), CGZ69_28640.
(6) UDP-N-acetyl-3-(1-carboxyvinyl)-D-glucosamine => UDP-N-acetylmuramate. UDP-N-acetylmuramate + NAD+ <=> UDP-N-acetyl-3-(1-carboxyvinyl)-D-glucosamine + NADH + H+ (R03191, EC 1.3.1.98). Catalysed by UDP-N-acetylmuramate dehydrogenase: CGZ69_20950. Alternatively: UDP-N-acetylmuramate + NADP+ <=> UDP-N-acetyl-3-(1-carboxyvinyl)-D-glucosamine + NADPH + H+ (R03192, EC 1.3.1.98). Catalysed by UDP-N-acetylmuramate dehydrogenase: CGZ69_20950.

GDP-Man biosynthesis, Fru-6P => GDP-Man (module M01000, complete in this genome):
(1) D-Fructose 6-phosphate <=> D-Mannose 6-phosphate. D-Mannose 6-phosphate <=> D-Fructose 6-phosphate (R00772, EC 5.3.1.8). Catalysed by mannose-6-phosphate isomerase: manA (CGZ69_13630).
(2) D-Mannose 6-phosphate <=> D-Mannose 1-phosphate (R01818, EC 5.4.2.8). Catalysed by phosphomannomutase: CGZ69_13645, CGZ69_22165; mannose-1-phosphate guanylyltransferase / phosphomannomutase: CGZ69_05380.
(3) D-Mannose 1-phosphate <=> GDP-mannose. GTP + D-Mannose 1-phosphate <=> Diphosphate + GDP-mannose (R00885, EC 2.7.7.13). Catalysed by mannose-1-phosphate guanylyltransferase: CGZ69_13700; mannose-1-phosphate guanylyltransferase / phosphomannomutase: CGZ69_05380.

UDP-Gal biosynthesis, Gal => UDP-Gal (module M00554, complete in this genome):
(1) alpha-D-Galactose => alpha-D-Galactose 1-phosphate. ATP + alpha-D-Galactose <=> ADP + alpha-D-Galactose 1-phosphate (R01092, EC 2.7.1.6). Catalysed by galactokinase: galK (CGZ69_14465), CGZ69_31095.
(2) alpha-D-Galactose 1-phosphate <=> UDP-alpha-D-galactose. UDP-glucose + alpha-D-Galactose 1-phosphate <=> D-Glucose 1-phosphate + UDP-alpha-D-galactose (R00955, EC 2.7.7.12). Catalysed by UDPglucose--hexose-1-phosphate uridylyltransferase: galT (CGZ69_14475).

UDP-Glc biosynthesis, Glc => UDP-Glc (module M00549, partly present):
(1) alpha-D-Glucose => alpha-D-Glucose 6-phosphate. ATP + alpha-D-Glucose <=> ADP + alpha-D-Glucose 6-phosphate (R01786, EC 2.7.1.2). Catalysed by glucokinase: CGZ69_02075, CGZ69_04190, CGZ69_16240, CGZ69_30250. Alternatively: Polyphosphate + alpha-D-Glucose <=> Polyphosphate + alpha-D-Glucose 6-phosphate (R02189, EC 2.7.1.63). Catalysed by polyphosphate glucokinase: CGZ69_22820.
(2) alpha-D-Glucose 6-phosphate <=> D-Glucose 1-phosphate. Reaction R00959. No gene is listed for this step.
(3) D-Glucose 1-phosphate <=> UDP-glucose. UTP + D-Glucose 1-phosphate <=> Diphosphate + UDP-glucose (R00289, EC 2.7.7.9). Catalysed by UTP--glucose-1-phosphate uridylyltransferase: galU (CGZ69_14690), galU (CGZ69_28730).

Further reactions:
UDP-glucose => UDP-glucuronate. UDP-glucose + H2O + 2 NAD+ <=> UDP-glucuronate + 2 NADH + 2 H+ (R00286, EC 1.1.1.22). Catalysed by UDPglucose 6-dehydrogenase: CGZ69_13775, CGZ69_26190, CGZ69_32190, CGZ69_34400.
UDP-glucose <=> UDP-alpha-D-galactose (R00291, EC 5.1.3.2). Catalysed by UDP-glucose 4-epimerase: galE (CGZ69_14470), CGZ69_25270, galE (CGZ69_31840), galE (CGZ69_34405).
D-Glucosamine 6-phosphate => D-Fructose 6-phosphate. D-Glucosamine 6-phosphate + H2O <=> D-Fructose 6-phosphate + Ammonia (R00765, EC 3.5.99.6). Catalysed by glucosamine-6-phosphate deaminase: nagB (CGZ69_02080), nagB (CGZ69_03300).
Chitin => N-Acetyl-D-glucosamine. Chitin + H2O <=> N-Acetyl-D-glucosamine + Chitin (R01206, EC 3.2.1.14). Catalysed by chitinase: CGZ69_22975, CGZ69_24735.
N-Acetyl-D-glucosamine 6-phosphate => D-Glucosamine 6-phosphate. N-Acetyl-D-glucosamine 6-phosphate + H2O <=> D-Glucosamine 6-phosphate + Acetate (R02059, EC 3.5.1.25). Catalysed by N-acetylglucosamine-6-phosphate deacetylase: nagA (CGZ69_16245).
N-Acetyl-D-glucosamine => N-Acetyl-D-glucosamine 6-phosphate. Protein N(pi)-phospho-L-histidine + N-Acetyl-D-glucosamine <=> Protein histidine + N-Acetyl-D-glucosamine 6-phosphate (R05199, EC 2.7.1.193). Catalysed by sugar PTS system EIIA component: CGZ69_05410; N-acetylglucosamine PTS system EIICBA or EIICB component: CGZ69_02095, CGZ69_13065, CGZ69_13070.
Chitosan => D-Glucosaminide. Chitosan + H2O <=> D-Glucosaminide + Chitosan (R02833, EC 3.2.1.132). Catalysed by chitosanase: CGZ69_31535.
Chitin => Chitobiose. Chitin + H2O <=> Chitobiose + Chitin (R02334, EC 3.2.1.14). Catalysed by chitinase: CGZ69_22975, CGZ69_24735.
Chitobiose => N-Acetyl-D-glucosamine. Chitobiose + H2O <=> 2 N-Acetyl-D-glucosamine (R00022, EC 3.2.1.52). Catalysed by beta-N-acetylhexosaminidase: CGZ69_12480, CGZ69_23695; hexosaminidase: CGZ69_12630, CGZ69_13265, CGZ69_21835.
N-Acetylmuramic acid 6-phosphate <=> N-Acetyl-D-glucosamine 6-phosphate. (R)-Lactate + N-Acetyl-D-glucosamine 6-phosphate <=> N-Acetylmuramic acid 6-phosphate + H2O (R08555, EC 4.2.1.126). Catalysed by N-acetylmuramic acid 6-phosphate etherase: murQ (CGZ69_16115).
N-Acetylmuramate => N-Acetylmuramic acid 6-phosphate. N-Acetylmuramate + Protein N(pi)-phospho-L-histidine <=> N-Acetylmuramic acid 6-phosphate + Protein histidine (R08559, EC 2.7.1.192). Catalysed by sugar PTS system EIIA component: CGZ69_05410.
alpha-D-Glucose 6-phosphate <=> beta-D-Fructose 6-phosphate (R02740, EC 5.3.1.9). Catalysed by glucose-6-phosphate isomerase: CGZ69_08320.
alpha-D-Glucose 6-phosphate <=> D-Fructose 6-phosphate (R13199, EC 5.3.1.9). Catalysed by glucose-6-phosphate isomerase: CGZ69_08320.
D-Glucose 1-phosphate => dTDP-glucose. dTTP + D-Glucose 1-phosphate <=> Diphosphate + dTDP-glucose (R02328, EC 2.7.7.24). Catalysed by glucose-1-phosphate thymidylyltransferase: CGZ69_11770, rfbA (CGZ69_22535), CGZ69_24450.
D-Fructose => D-Fructose 6-phosphate. ATP + D-Fructose <=> ADP + D-Fructose 6-phosphate (R00760, EC 2.7.1.4). Catalysed by fructokinase: CGZ69_03160, CGZ69_32970.
D-Glucose => alpha-D-Glucose 6-phosphate. Protein N(pi)-phospho-L-histidine + D-Glucose <=> Protein histidine + alpha-D-Glucose 6-phosphate (R02738, EC 2.7.1.199). Catalysed by sugar PTS system EIIA component: CGZ69_05410.

Compounds on the reference map, across all species:
UDP-glucose; D-Glucose; UDP-N-acetyl-alpha-D-glucosamine; UDP-alpha-D-galactose; D-Fructose 6-phosphate; D-Fructose; GDP-mannose; D-Glucose 1-phosphate; CMP-N-acetylneuraminate; N-Acetyl-D-glucosamine; D-Mannose; UDP-glucuronate; D-Xylose; UDP-D-xylose; D-Glucuronate; UDP-N-acetyl-D-galactosamine; D-Arabinose; L-Arabinose; alpha-D-Glucose; N-Acetylneuraminate; D-Mannose 6-phosphate; GDP-L-fucose; D-Glucosamine; D-Galacturonate; D-Glucosamine 6-phosphate; N-Acetyl-D-glucosamine 6-phosphate; GDP-glucose; alpha-D-Galactose 1-phosphate; Chitin; ADP-glucose; CDP-glucose; UDP-D-galacturonate; D-Mannose 1-phosphate; N-Acetyl-D-mannosamine; alpha-D-Glucose 6-phosphate; Pectin; Chitosan; UDP-L-arabinose; GDP-D-mannuronate; alpha-D-Galactose; Ferricytochrome b5; Ferrocytochrome b5; L-Fucose; UDP-N-acetylmuramate; N-Acetyl-D-galactosamine; UDP-N-acetyl-D-mannosamine; CDP-4-dehydro-6-deoxy-D-glucose; GDP-4-dehydro-6-deoxy-D-mannose; UDP-apiose; Chitobiose; CDP-abequose; UDP-L-rhamnose; GDP-L-galactose; 1,4-beta-D-Xylan; Arabinan; N-Acetylmuramate; GDP-6-deoxy-D-talose; L-Fucose 1-phosphate; GDP-6-deoxy-D-mannose; N-Glycoloyl-neuraminate; CDP-3,6-dideoxy-D-glucose; CDP-3,6-dideoxy-D-mannose; CMP-N-glycoloylneuraminate; UDP-alpha-D-galactofuranose; beta-L-Arabinose 1-phosphate; 1-Phospho-alpha-D-galacturonate; UDP-4-dehydro-6-deoxy-D-glucose; N-Acetyl-D-mannosamine 6-phosphate; CDP-4-dehydro-3,6-dideoxy-D-glucose; N-Acetyl-alpha-D-glucosamine 1-phosphate; UDP-N-acetyl-2-amino-2-deoxy-D-glucuronate; UDP-2-acetamido-4-dehydro-2,6-dideoxyglucose; UDP-2-acetamido-4-amino-2,4,6-trideoxy-alpha-D-glucose; UDP-N-acetyl-3-(1-carboxyvinyl)-D-glucosamine; D-Glucuronate 1-phosphate; D-Glucosaminide; alpha-D-Glucosamine 1-phosphate; UDP-N-acetyl-D-mannosaminouronate; N-Acetylneuraminate 9-phosphate; D-Galactosamine 6-phosphate; UDP-6-sulfoquinovose; UDP-N-acetyl-D-galactosaminuronic acid; GDP-L-gulose; UDP-L-Ara4N; UDP-L-Ara4FN; UDP-L-Ara4O; Undecaprenyl phosphate alpha-L-Ara4FN; Undecaprenyl phosphate alpha-L-Ara4N; alpha-D-Arabinopyranose 1-phosphate; N-Acetylmuramic acid 6-phosphate; GDP-D-arabinopyranose; CDP-4-dehydro-3,6-dideoxy-D-glucose epimer; CDP-ascarylose; UDP-4-keto-rhamnose; N-Acetyl-alpha-D-galactosamine 1-phosphate; UDP-L-arabinofuranose; UDP-2,3-diacetamido-2,3-dideoxy-alpha-D-glucuronate; UDP-2,3-diacetamido-2,3-dideoxy-alpha-D-mannuronate; 1,6-Anhydro-N-acetyl-beta-muramate; UDP-2-acetamido-2,6-dideoxy-beta-L-arabino-hexos-4-ulose; UDP-4-amino-4,6-dideoxy-N-acetyl-beta-L-altrosamine; UDP-2,4-bis(acetamido)-2,4,6-trideoxy-beta-L-altropyranose; 2,4-Bis(acetamido)-2,4,6-trideoxy-beta-L-altropyranose; Pseudaminic acid; CMP-pseudaminic acid; UDP-N,N'-diacetylbacillosamine; UDP-2-acetamido-3-amino-2,3-dideoxy-alpha-D-glucuronate; UDP-2-acetamido-2-deoxy-alpha-D-ribo-hex-3-uluronate; N,N'-Diacetyllegionaminate; CMP-N,N'-diacetyllegionaminate; 2,4-Diacetamido-2,4,6-trideoxy-D-mannopyranose; GDP-4-amino-4,6-dideoxy-alpha-D-mannose; GDP-4-acetamido-4,6-dideoxy-alpha-D-mannose; 3-Deoxy-D-glycero-D-galacto-non-2-ulopyranosonate; N-Acetylmuramic acid alpha-1-phosphate; 3-Deoxy-D-glycero-D-galacto-non-2-ulopyranosonate 9-phosphate; CMP-3-deoxy-D-glycero-D-galacto-non-2-ulopyranosonate; alpha-D-Galactosamine 1-phosphate; UDP-N-acetyl-alpha-D-xylosamine

Modules complete in this genome:
UDP-Gal biosynthesis, Gal => UDP-Gal (M00554)
UDP-GlcNAc biosynthesis, prokaryotes, Fru-6P => UDP-GlcNAc (M00909)
UDP-MurNAc biosynthesis, Fru-6P => UDP-MurNAc (M00995)
GDP-Man biosynthesis, Fru-6P => GDP-Man (M01000)

Related pathways:
Glycolysis / Gluconeogenesis; Pentose and glucuronate interconversions; Fructose and mannose metabolism; Galactose metabolism; Ascorbate and aldarate metabolism; Starch and sucrose metabolism; Polyketide sugar unit biosynthesis; Acarbose and validamycin biosynthesis; Lipopolysaccharide biosynthesis; Peptidoglycan biosynthesis
